Organism: Cognatishimia activa. Proteins placed by automatic annotation (unreviewed entries).

Sub-pathway: UDP-N-acetyl-alpha-D-glucosamine from N-acetyl-alpha-D-glucosamine 1-phosphate
Step 1 of 1: UDP-N-acetylglucosamine diphosphorylase (EC 2.7.7.23); glucosamine-1-phosphate N-acetyltransferase (EC 2.3.1.157). Genes: glmU (TA5114_01265, A0A0P1IU78)
  N-acetyl-alpha-D-glucosamine 1-phosphate + UTP + H(+) = UDP-N-acetyl-alpha-D-glucosamine + diphosphate [RHEA:13509]
  alpha-D-glucosamine 1-phosphate + acetyl-CoA = N-acetyl-alpha-D-glucosamine 1-phosphate + CoA + H(+) [RHEA:13725]

Pathway: UDP-N-acetyl-alpha-D-glucosamine biosynthesis (nucleotide-sugar biosynthesis) in Cognatishimia activa.
